A KEGG organism pathway
Organism: Pseudomonas promysalinigenes (Prokaryotes > Bacteria > other Gammaproteobacteria > Pseudomonas)
Derived from the reference map by orthology, which does not show that the pathway is active here.
Only part of this genome's gene assignments is listed here.

Genes
  HU725_010515: serine acetyltransferase [K00640; EC 2.3.1.30]
  cysE (HU725_018770): serine O-acetyltransferase [K00640; EC 2.3.1.30]
  HU725_004045: MBOAT family protein [K19294]
  HU725_014425: MBOAT family protein [K19294]

This pathway is Exopolysaccharide biosynthesis - Pseudomonas promysalinigenes.
KEGG pathway pprg00543
Class: Metabolism > Glycan biosynthesis and metabolism
